Enzyme: Sgk1
Organism: Mus musculus (translated from human by orthology)
Modification: phosphorylation
Protein name: Serine/threonine-protein kinase Sgk1

Substrates and sites (the sources may list a subunit or partner of the modifying enzyme):
1. Braf: Ser348 [HPRD, KEA, PhosphoSite, dbPTM, phosphoELM; PMID 10869359, 11410590, 18452278, 18669648, 19651622, 20058876, 20068231, 20230923, 17192257]
2. Carhsp1: Ser53 [HPRD, KEA, PhosphoSite, phosphoELM; PMID 17570479]
3. Cdkn1b: Thr197 [HPRD, PhosphoSite, REACH, SIGNOR, Sparser, phosphoELM; PMID 18570873, 20966355, 21531565, 26344141, 31863533]
4. Chuk: Thr23 [REACH, SIGNOR; PMID 19088076]; Ser180 [REACH, Sparser, dbPTM; PMID 19088076]
5. Creb1: Ser119 [HPRD, KEA, PhosphoSite, phosphoELM; PMID 15733869, 11018520, 11160957, 11175347, 11698596, 11909979, 11969286, 12235136, 12356771, 7958915, 8688081, 8887554, 9528766, 9687510, 9829964]; Ser133 [HPRD, KEA, PhosphoSite, phosphoELM; PMID 15733869, 11018520, 11160957, 11175347, 11698596, 11909979, 11969286, 12235136, 12356771, 7958915, 8688081, 8887554, 9528766, 9687510, 9829964]
6. Fbxw7: Ser149 [SIGNOR; PMID 21147854]
7. Foxo1: Thr24 [HPRD, KEA, PhosphoSite, SIGNOR, phosphoELM; PMID 10358014, 11410590, 19965929]; Ser253 [HPRD, KEA, PhosphoSite, REACH, Sparser, phosphoELM; PMID 10358014, 11410590, 12560069, 21531565]; Ser316 [HPRD, KEA, PhosphoSite, phosphoELM; PMID 10358014, 11410590]; Ser319 [dbPTM; PMID 11980723]
8. Foxo3: Thr32 [HPRD, KEA, NCI-PID, PhosphoSite, REACH, RLIMS-P, SIGNOR, Sparser, phosphoELM; PMID 11154281, 10102273, 20738430, 21531565, 21963429, 23161797, 24558442, 27187382, 29017179]; Ser252 [HPRD, KEA, PhosphoSite, REACH, SIGNOR, Sparser, phosphoELM; PMID 11154281, 20068231, 10102273, 21531565, 23161797, 24558442, 27187382, 29017179]; Ser314 [HPRD, KEA, NCI-PID, PhosphoSite, REACH, RLIMS-P, SIGNOR, Sparser, dbPTM, phosphoELM; PMID 11154281, 21531565, 23161797, 24558442, 32976773, 10102273]
9. Gsk3a: Ser21 [HPRD, KEA, PhosphoSite, phosphoELM; PMID 11035810, 11749387, 11884598, 12054501, 18691976, 19413330, 15733869, 17570479]
10. Gsk3b: Ser9 [PhosphoSite, Sparser; PMID 30926881, 33052244]; Ser21 [HPRD, KEA, PhosphoSite, phosphoELM; PMID 12054501]; Tyr216 [PhosphoSite]
11. Htt: Ser398 [HPRD, PhosphoSite, SIGNOR, phosphoELM; PMID 14725621]
12. Ikbkb: Ser181 [HPRD, PhosphoSite, RLIMS-P, phosphoELM; PMID 15695387]
13. Kcnj1: Ser25 [HPRD, KEA, PhosphoSite, REACH, dbPTM, phosphoELM; PMID 12878206, 17570479, 8621594, 29352074, 12684516]
14. Map2k4: Ser78 [PhosphoSite, REACH, RLIMS-P; PMID 17568772, 26869290]
15. Map3k3: Ser166 [KEA, PhosphoSite, SIGNOR, dbPTM; PMID 12392720, 12761204, 18220336, 18691976, 19369195]; Ser197 [HPRD, KEA, PhosphoSite, phosphoELM; PMID 12392720, 12761204]; Ser337 [KEA, PhosphoSite, SIGNOR, dbPTM; PMID 12392720, 12761204, 12761205, 18691976, 19369195, 19690332]
16. Mapt: Ser188 [REACH, RLIMS-P, SIGNOR, Sparser, dbPTM; PMID 15650334, 16982696]; Ser506 [PhosphoSite, REACH, RLIMS-P, SIGNOR, Sparser; PMID 15650334, 16982696]
17. Mdm2: Ser163 [PhosphoSite, REACH, Reactome, Sparser, dbPTM; PMID 23317821, 32728395, 19690332, 19756449]
18. Ndrg1: Thr328 [HPRD, PhosphoSite, REACH, phosphoELM; PMID 15461589, 20416281, 32728395]; Ser330 [HPRD, KEA, PhosphoSite, REACH, RLIMS-P, SIGNOR, Sparser, dbPTM, phosphoELM; PMID 17570479, 15461589, 20416281, 25712528, 26379195, 26500492, 32728395, 15302935, 16964243, 17081983, 18669648, 19413330, 19690332]; Ser332 [dbPTM; PMID 18669648, 19413330]; Thr346 [PhosphoSite, REACH, RLIMS-P, SIGNOR, Sparser, dbPTM, phosphoELM; PMID 15461589, 18787837, 19602587, 19682504, 20416281, 23581296, 24265802, 25273559, 25712528, 26379195, 26809587, 27894074, 28464351, 28775290, 29150437, 31442424, 31665227, 32728395, 34956089]; Thr356 [PhosphoSite, REACH, SIGNOR, Sparser, dbPTM; PMID 15461589, 18787837, 19682504, 26379195, 28464351]; Ser364 [dbPTM; PMID 18669648, 19369195, 19413330]; Thr366 [HPRD, PhosphoSite, REACH, SIGNOR, Sparser, phosphoELM; PMID 15461589, 18787837, 19682504, 26379195, 28464351]
19. Ndrg2: Thr330 [HPRD, KEA, PhosphoSite, REACH, RLIMS-P, SIGNOR, Sparser, phosphoELM; PMID 15461589, 20438703, 26500492]; Ser332 [HPRD, KEA, PhosphoSite, REACH, RLIMS-P, SIGNOR, Sparser, phosphoELM; PMID 15461589, 20438703, 26500492]; Ser346 [HPRD, PhosphoSite, phosphoELM]; Thr348 [HPRD, KEA, PhosphoSite, REACH, SIGNOR, Sparser, phosphoELM; PMID 15461589, 20438703]
20. Nedd4l: Ser371 [HPRD, KEA, PhosphoSite, SIGNOR, phosphoELM; PMID 11742982, 12911626, 15328345, 17570479]; Thr396 [PhosphoSite, RLIMS-P, phosphoELM; PMID 15140763]; Ser477 [HPRD, KEA, PhosphoSite, REACH, SIGNOR, dbPTM, phosphoELM; PMID 17570479, 15677482, 15328345, 18691976, 19413330]
21. Nfkbia: Ser32 [HPRD, PhosphoSite, phosphoELM]
22. Nos2: Ser733 [PhosphoSite]; Ser903 [PhosphoSite]
23. Nr3c1: Ser221 [SIGNOR; PMID 23650397]; Ser229 [SIGNOR; PMID 23650397]
24. Rictor: Thr1135 [PhosphoSite, REACH; PMID 20849387]
25. Sgk1: Ser422 [PhosphoSite, RLIMS-P; PMID 25384981]
26. Slc1a3: Thr482 [HPRD, KEA, SIGNOR; PMID 12911626]
27. Slc2a4: Ser274 [PhosphoSite, REACH, SIGNOR, dbPTM, phosphoELM; PMID 17382906, 32470053]
28. Tbc1d4: Ser324 [PhosphoSite]; Ser348 [PhosphoSite]; Thr575 [PhosphoSite]; Ser577 [PhosphoSite]; Ser595 [KEA, PhosphoSite; PMID 17570479]; Thr649 [PhosphoSite]; Ser673 [PhosphoSite]; Ser758 [PhosphoSite, RLIMS-P; PMID 17617058]
29. Trpv4: Ser824 [PhosphoSite, REACH, RLIMS-P, SIGNOR, Sparser; PMID 22101010, 25972993, 28187982]
30. Tsc2: Ser939 [PhosphoSite]; Ser981 [PhosphoSite]; Ser1130 [PhosphoSite, SIGNOR; PMID 27451907]; Ser1132 [PhosphoSite, SIGNOR; PMID 27451907]; Thr1465 [PhosphoSite]; Ser1805 [PhosphoSite]
31. Vdac1: Ser117 [REACH, SIGNOR, Sparser; PMID 30929899]
32. Wnk1: Thr58 [HPRD, KEA, PhosphoSite, phosphoELM; PMID 16081417, 17570479]
33. Wnk4: Ser1169 [KEA, PhosphoSite, REACH, RLIMS-P, SIGNOR, Sparser; PMID 17360471, 19706464, 21248166, 24535442, 26491696, 27517916, 28493961, 29352074]; Ser1180 [PhosphoSite, SIGNOR; PMID 23054253]; Ser1196 [PhosphoSite, REACH, RLIMS-P, SIGNOR, Sparser; PMID 21248166, 25805816, 27517916, 29352074]